Organism: Hordeum vulgare
Source: MapMan bin assignment (PLAZA 5.0)

Uridylyltransferase (1):
Horvu_MOREX_3H01G528400

Uridylyltransferase (2):
Horvu_MOREX_1H01G214000 Horvu_MOREX_6H01G075600

MapMan bin: RNA processing > mRNA silencing > miRNA pathway > miRNA uridylation and cytidylation
Identifier: 16.9.2.9
Parent bin: RNA processing > mRNA silencing > miRNA pathway
Child terms with annotated genes: RNA processing > mRNA silencing > miRNA pathway > miRNA uridylation and cytidylation > uridylyltransferase (HESO1) (1); RNA processing > mRNA silencing > miRNA pathway > miRNA uridylation and cytidylation > uridylyltransferase (URT1) (2)
